Organism: Hymenobacter luteus. Proteins placed by automatic annotation (unreviewed entries).

Member: 3-hydroxyacyl-CoA dehydrogenase (EC 1.1.1.35). Genes: HNQ93_003235 (A0A7W9WC07)
  a (3S)-3-hydroxyacyl-CoA + NAD(+) = a 3-oxoacyl-CoA + NADH + H(+) [RHEA:22432]

Pathway: fatty acid beta-oxidation (lipid metabolism) in Hymenobacter luteus.
